Fatty acid biosynthesis in Anthoscopus minutus

Class: Lipid metabolism. Proteins placed by automatic annotation (unreviewed entries).

Member: [acyl-carrier-protein] S-malonyltransferase (EC 2.3.1.39). Genes: Mcat (ANTMIN_R03627, A0A7L2EIE2), Sdno (ANTMIN_R05024, A0A7L2EL59)
  holo-[ACP] + malonyl-CoA = malonyl-[ACP] + CoA [RHEA:41792]
Member: very-long-chain (3R)-3-hydroxyacyl-CoA dehydratase (EC 4.2.1.134). Genes: Hacd1 (ANTMIN_R13603, A0A7L2E0B9), Hacd3 (ANTMIN_R04346, A0A7L2ECQ9), Hacd4 (ANTMIN_R08047, A0A7L2ENT6)
  a very-long-chain (3R)-3-hydroxyacyl-CoA = a very-long-chain (2E)-enoyl-CoA + H2O [RHEA:45812]
  (3R)-hydroxyhexadecanoyl-CoA = (2E)-hexadecenoyl-CoA + H2O [RHEA:39159]
